# O-Antigen nucleotide sugar biosynthesis - Coxiella mudrowiae
KEGG pathway cey00541
Organism: Coxiella mudrowiae (Prokaryotes > Bacteria > other Gammaproteobacteria > Coxiella)
Projected from a reference pathway through KEGG orthologs, so not all of it need apply to this organism.
Class: Metabolism > Glycan biosynthesis and metabolism

## ADP-LDmanHep biosynthesis, sedoheptulose-7P => ADP-LDmanHep (module M00064, complete in this genome)
1. Sedoheptulose 7-phosphate <=> D-glycero-beta-D-manno-Heptose 7-phosphate (R05645, EC 5.3.1.28). Catalysed by D-sedoheptulose 7-phosphate isomerase: gmhA (CleRT_01800).
2. D-glycero-beta-D-manno-Heptose 7-phosphate => D-glycero-beta-D-manno-Heptose 1,7-bisphosphate. ATP + D-glycero-beta-D-manno-Heptose 7-phosphate <=> ADP + D-glycero-beta-D-manno-Heptose 1,7-bisphosphate (R05646, EC 2.7.1.167). Catalysed by D-beta-D-heptose 7-phosphate kinase / D-beta-D-heptose 1-phosphate adenosyltransferase: hldE (CleRT_02380).
3. D-glycero-beta-D-manno-Heptose 1,7-bisphosphate => D-glycero-beta-D-manno-Heptose 1-phosphate. D-glycero-beta-D-manno-Heptose 1,7-bisphosphate + H2O <=> D-glycero-beta-D-manno-Heptose 1-phosphate + Orthophosphate (R05647, EC 3.1.3.82). Catalysed by D-glycero-D-manno-heptose 1,7-bisphosphate phosphatase: CleRT_15260.
4. D-glycero-beta-D-manno-Heptose 1-phosphate => ADP-D-glycero-beta-D-manno-heptose. ATP + D-glycero-beta-D-manno-Heptose 1-phosphate <=> Diphosphate + ADP-D-glycero-beta-D-manno-heptose (R05644, EC 2.7.7.70). Catalysed by D-beta-D-heptose 7-phosphate kinase / D-beta-D-heptose 1-phosphate adenosyltransferase: hldE.
5. ADP-D-glycero-beta-D-manno-heptose <=> ADP-L-glycero-beta-D-manno-heptose (R05176, EC 5.1.3.20). Catalysed by ADP-L-glycero-D-manno-heptose 6-epimerase: hldD (CleRT_02390).

## CMP-KDO biosynthesis, ribulose-5P => CMP-KDO (module M00063, complete in this genome)
1. D-Ribulose 5-phosphate <=> D-Arabinose 5-phosphate. D-Arabinose 5-phosphate <=> D-Ribulose 5-phosphate (R01530, EC 5.3.1.13). Catalysed by arabinose-5-phosphate isomerase: kdsD (CleRT_05090), kdsD (CleRT_06530).
2. D-Arabinose 5-phosphate => 3-Deoxy-D-manno-octulosonate 8-phosphate. 3-Deoxy-D-manno-octulosonate 8-phosphate + Orthophosphate <=> Phosphoenolpyruvate + D-Arabinose 5-phosphate + H2O (R03254, EC 2.5.1.55). Catalysed by 2-dehydro-3-deoxyphosphooctonate aldolase (KDO 8-P synthase): kdsA (CleRT_02220).
3. 3-Deoxy-D-manno-octulosonate 8-phosphate => 3-Deoxy-D-manno-octulosonate. 3-Deoxy-D-manno-octulosonate 8-phosphate + H2O <=> 3-Deoxy-D-manno-octulosonate + Orthophosphate (R03350, EC 3.1.3.45). Catalysed by 3-deoxy-D-manno-octulosonate 8-phosphate phosphatase (KDO 8-P phosphatase): CleRT_05080, CleRT_06520.
4. 3-Deoxy-D-manno-octulosonate => CMP-3-deoxy-D-manno-octulosonate. CTP + 3-Deoxy-D-manno-octulosonate <=> Diphosphate + CMP-3-deoxy-D-manno-octulosonate (R03351, EC 2.7.7.38). Catalysed by 3-deoxy-manno-octulosonate cytidylyltransferase (CMP-KDO synthetase): kdsB (CleRT_05610), kdsB (CleRT_07050).

## UDP-ManNAc3NAcA biosynthesis, UDP-GlcNAc => UDP-ManNAc3NAcA (module M01035, partly present)
1. UDP-N-acetyl-alpha-D-glucosamine => UDP-N-acetyl-2-amino-2-deoxy-D-glucuronate. UDP-N-acetyl-alpha-D-glucosamine + 2 NAD+ + H2O <=> UDP-N-acetyl-2-amino-2-deoxy-D-glucuronate + 2 NADH + 2 H+ (R00421, EC 1.1.1.136). Catalysed by UDP-N-acetyl-D-glucosamine/UDP-N-acetyl-D-galactosamine dehydrogenase: CleRT_10650.
2. UDP-N-acetyl-2-amino-2-deoxy-D-glucuronate => UDP-2-acetamido-2-deoxy-alpha-D-ribo-hex-3-uluronate. Reaction R10140. No gene is listed for this step.
3. UDP-2-acetamido-2-deoxy-alpha-D-ribo-hex-3-uluronate => UDP-2-acetamido-3-amino-2,3-dideoxy-alpha-D-glucuronate. UDP-2-acetamido-2-deoxy-alpha-D-ribo-hex-3-uluronate + L-Glutamate <=> UDP-2-acetamido-3-amino-2,3-dideoxy-alpha-D-glucuronate + 2-Oxoglutarate (R10141, EC 2.6.1.98). Catalysed by UDP-2-acetamido-2-deoxy-ribo-hexuluronate aminotransferase: CleRT_10780.
4. UDP-2-acetamido-3-amino-2,3-dideoxy-alpha-D-glucuronate => UDP-2,3-diacetamido-2,3-dideoxy-alpha-D-glucuronate. Reaction R10100. No gene is listed for this step.
5. UDP-2,3-diacetamido-2,3-dideoxy-alpha-D-glucuronate <=> UDP-2,3-diacetamido-2,3-dideoxy-alpha-D-mannuronate (R09600, EC 5.1.3.23). Catalysed by UDP-GlcNAc3NAcA epimerase: CleRT_10730.

## GDP-DDmanHep biosynthesis, sedoheptulose-7P => GDP-DDmanHep (module M01028, partly present)
1. Sedoheptulose 7-phosphate <=> D-glycero-alpha-D-manno-Heptose 7-phosphate (R09769, EC 5.3.1.28). Catalysed by D-sedoheptulose 7-phosphate isomerase: gmhA.
2. D-glycero-alpha-D-manno-Heptose 7-phosphate => D-glycero-alpha-D-manno-Heptose 1,7-bisphosphate. Reaction R09770. No gene is listed for this step.
3. D-glycero-alpha-D-manno-Heptose 1,7-bisphosphate => D-glycero-alpha-D-manno-Heptose 1-phosphate. D-glycero-alpha-D-manno-Heptose 1,7-bisphosphate + H2O <=> D-glycero-alpha-D-manno-Heptose 1-phosphate + Orthophosphate (R09771, EC 3.1.3.83). Catalysed by D-glycero-D-manno-heptose 1,7-bisphosphate phosphatase: CleRT_15260.
4. D-glycero-alpha-D-manno-Heptose 1-phosphate => GDP-D-glycero-alpha-D-manno-heptose. Reaction R09772. No gene is listed for this step.

## Further reactions
  UDP-glucose => UDP-glucuronate. UDP-glucose + H2O + 2 NAD+ <=> UDP-glucuronate + 2 NADH + 2 H+ (R00286, EC 1.1.1.22). Catalysed by UDPglucose 6-dehydrogenase: ugd (CleRT_10640).
  UDP-N-acetyl-D-galactosamine => UDP-N-acetyl-D-galactosaminuronic acid. UDP-N-acetyl-D-galactosamine + 2 NAD+ + H2O <=> UDP-N-acetyl-D-galactosaminuronic acid + 2 NADH + 2 H+ (R06894, EC 1.1.1.-). Catalysed by UDP-N-acetyl-D-glucosamine/UDP-N-acetyl-D-galactosamine dehydrogenase: CleRT_10650.
  D-Mannose 1-phosphate <=> GDP-mannose. GTP + D-Mannose 1-phosphate <=> Diphosphate + GDP-mannose (R00885, EC 2.7.7.13). Catalysed by mannose-1-phosphate guanylyltransferase / mannose-6-phosphate isomerase: rfbA (CleRT_04570), rfbA (CleRT_06010).
  D-Glucose 1-phosphate <=> UDP-glucose. UTP + D-Glucose 1-phosphate <=> Diphosphate + UDP-glucose (R00289, EC 2.7.7.9). Catalysed by UTP--glucose-1-phosphate uridylyltransferase: galU (CleRT_10600).
  N-Acetyl-alpha-D-glucosamine 1-phosphate => UDP-N-acetyl-alpha-D-glucosamine. UTP + N-Acetyl-alpha-D-glucosamine 1-phosphate <=> Diphosphate + UDP-N-acetyl-alpha-D-glucosamine (R00416, EC 2.7.7.23). Catalysed by bifunctional UDP-N-acetylglucosamine pyrophosphorylase / glucosamine-1-phosphate N-acetyltransferase: glmU (CleRT_00410).

## Modules complete in this genome
  CMP-KDO biosynthesis, ribulose-5P => CMP-KDO (M00063)
  ADP-LDmanHep biosynthesis, sedoheptulose-7P => ADP-LDmanHep (M00064)
